Protoporphyrin-IX biosynthesis in Pseudodesulfovibrio senegalensis

Class: Porphyrin-containing compound metabolism. Proteins placed by automatic annotation (unreviewed entries).

Sub-pathway: 5-aminolevulinate from L-glutamyl-tRNA(Glu)
Step 1 of 2: glutamyl-tRNA reductase (EC 1.2.1.70). Genes: hemA (F8A88_06130, A0A6N6N863)
  (S)-4-amino-5-oxopentanoate + tRNA(Glu) + NADP(+) = L-glutamyl-tRNA(Glu) + NADPH + H(+) [RHEA:12344]
Step 2 of 2: glutamate-1-semialdehyde 2,1-aminomutase (EC 5.4.3.8). Genes: hemL (F8A88_00325, A0A6N6N5K2)
  (S)-4-amino-5-oxopentanoate = 5-aminolevulinate [RHEA:14265]

Sub-pathway: coproporphyrinogen-III from 5-aminolevulinate
Step 1 of 4: porphobilinogen synthase (EC 4.2.1.24). Genes: hemB (F8A88_07995, A0A6N6N3S5)
  2 5-aminolevulinate = porphobilinogen + 2 H2O + H(+) [RHEA:24064]
Step 2 of 4: hydroxymethylbilane synthase (EC 2.5.1.61). Genes: hemC (F8A88_01580, A0A6N6N4L4)
  4 porphobilinogen + H2O = hydroxymethylbilane + 4 NH4(+) [RHEA:13185]
